L-cysteine biosynthesis in Pseudomonas nabeulensis

Class: Amino-acid biosynthesis. Proteins placed by automatic annotation (unreviewed entries).

Sub-pathway: L-cysteine from L-serine
Step 2 of 2: cysteine synthase (EC 2.5.1.47). Genes: cysM (DYL61_08355, A0A4Z0B7D8), cysK (DYL61_00725, A0A4Z0BAB4)
  O-acetyl-L-serine + hydrogen sulfide = L-cysteine + acetate [RHEA:14829]
